Arginine and proline metabolism - Leptotrichia trevisanii
KEGG pathway lte00330
Organism: Leptotrichia trevisanii (Prokaryotes > Bacteria > Fusobacteriota > Leptotrichia)
Genes are placed on KEGG's reference pathway by orthology. The organism may not use every step.
Only part of this genome's gene assignments is listed here.
Class: Metabolism > Amino acid metabolism

## Polyamine biosynthesis, arginine => agmatine => putrescine => spermidine (module M00133, complete in this genome)
(1) L-Arginine => Agmatine. L-Arginine <=> Agmatine + CO2 (R00566, EC 4.1.1.19). Catalysed by arginine decarboxylase: JMUB4039_1919.
(2) Agmatine => Putrescine. Agmatine + H2O <=> Putrescine + Urea (R01157, EC 3.5.3.11). Catalysed by agmatinase: speB (JMUB4039_1916).
(3) New starting compound: S-Adenosyl-L-methionine => S-Adenosylmethioninamine. S-Adenosyl-L-methionine + H+ <=> S-Adenosylmethioninamine + CO2 (R00178, EC 4.1.1.50). Catalysed by S-adenosylmethionine decarboxylase: speD (JMUB4039_1920).
(4) S-Adenosylmethioninamine + Putrescine => Spermidine. S-Adenosylmethioninamine + Putrescine <=> 5'-Methylthioadenosine + Spermidine (R01920, EC 2.5.1.16). Catalysed by spermidine synthase: speE1 (JMUB4039_1917).

## Proline biosynthesis, glutamate => proline (module M00015, complete in this genome)
(1) L-Glutamate => L-Glutamyl 5-phosphate. ATP + L-Glutamate <=> ADP + L-Glutamyl 5-phosphate (R00239, EC 2.7.2.11). Catalysed by glutamate 5-kinase: JMUB4039_0415.
(2) L-Glutamyl 5-phosphate => L-Glutamate 5-semialdehyde. L-Glutamate 5-semialdehyde + Orthophosphate + NADP+ <=> L-Glutamyl 5-phosphate + NADPH + H+ (R03313, EC 1.2.1.41). Catalysed by glutamate-5-semialdehyde dehydrogenase: proA (JMUB4039_0418).
(3) L-Glutamate 5-semialdehyde <=> (S)-1-Pyrroline-5-carboxylate. L-Glutamate 5-semialdehyde <=> (S)-1-Pyrroline-5-carboxylate + H2O (R03314). Non-enzymatic.
(4) (S)-1-Pyrroline-5-carboxylate <=> L-Proline. L-Proline + NADP+ <=> (S)-1-Pyrroline-5-carboxylate + NADPH + H+ (R01251, EC 1.5.1.2). Catalysed by pyrroline-5-carboxylate reductase: JMUB4039_0840.

## Further reactions
- (S)-1-Pyrroline-5-carboxylate <=> L-Proline. L-Proline + NAD+ <=> (S)-1-Pyrroline-5-carboxylate + NADH + H+ (R01248, EC 1.5.1.2). Catalysed by pyrroline-5-carboxylate reductase: JMUB4039_0840.
- Agmatine => N1-[(S)-3-amino-3-carboxypropyl]agmatine. N1-[(S)-3-amino-3-carboxypropyl]agmatine + NADP+ + H2O <=> Agmatine + L-Aspartate 4-semialdehyde + NADPH + H+ (R13291, EC 1.5.1.55). Catalysed by carboxyaminopropylagmatine dehydrogenase: lys (JMUB4039_1015).
- N1-[(S)-3-amino-3-carboxypropyl]agmatine => N1-(3-Aminopropyl)agmatine. N1-[(S)-3-amino-3-carboxypropyl]agmatine <=> N1-(3-Aminopropyl)agmatine + CO2 (R13284, EC 4.1.1.127). Catalysed by carboxyaminopropylagmatine decarboxylase: JMUB4039_1109.
- L-1-Pyrroline-3-hydroxy-5-carboxylate => Hydroxyproline. Hydroxyproline + NAD+ <=> L-1-Pyrroline-3-hydroxy-5-carboxylate + NADH + H+ (R03291, EC 1.5.1.2). Catalysed by pyrroline-5-carboxylate reductase: JMUB4039_0840.
- L-1-Pyrroline-3-hydroxy-5-carboxylate => Hydroxyproline. Hydroxyproline + NADP+ <=> L-1-Pyrroline-3-hydroxy-5-carboxylate + NADPH + H+ (R03293, EC 1.5.1.2). Catalysed by pyrroline-5-carboxylate reductase: JMUB4039_0840.
- L-erythro-4-Hydroxyglutamate => (4R)-4-Hydroxy-2-oxoglutarate. L-erythro-4-Hydroxyglutamate + 2-Oxoglutarate <=> (4R)-4-Hydroxy-2-oxoglutarate + L-Glutamate (R05052, EC 2.6.1.1). Catalysed by aspartate aminotransferase: JMUB4039_1233.

## Modules complete in this genome
- Polyamine biosynthesis, arginine => agmatine => putrescine => spermidine (M00133)
- Proline biosynthesis, glutamate => proline (M00015)
